Organism: Nakamurella multipartita DSM 44233. Proteins placed by automatic annotation (unreviewed entries).

Sub-pathway: UDP from UMP (UMPK route)
Step 1 of 1: UMP kinase (EC 2.7.4.22). Genes: pyrH (Namu_3111, C8XBU0)
  UMP + ATP = UDP + ADP [RHEA:24400]

Sub-pathway: CTP from UDP
Step 2 of 2: CTP synthase (glutamine hydrolyzing) (EC 6.3.4.2). Genes: pyrG (Namu_4064, C8XHQ1)
  UTP + L-glutamine + ATP + H2O = CTP + L-glutamate + ADP + phosphate + 2 H(+) [RHEA:26426]
  L-glutamine + H2O = L-glutamate + NH4(+) [RHEA:15889]
  UTP + NH4(+) + ATP = CTP + ADP + phosphate + 2 H(+) [RHEA:16597]

Pathway: CTP biosynthesis via de novo pathway (pyrimidine metabolism) in Nakamurella multipartita DSM 44233.
